Hopanoid biosynthesis in Paenibacillus terrae

Class: Secondary metabolite biosynthesis. Proteins placed by automatic annotation (unreviewed entries).

Other members. Genes: QD47_12155 (A0A0D7X218)
